Pathway: alpha-Linolenic acid metabolism - Pimephales promelas (fathead minnow)
KEGG pathway pprm00592
Organism: Pimephales promelas (fathead minnow) (Eukaryotes > Animals > Fishes > Cypriniformes)
The steps and any description are KEGG's general ones. This genome's genes are matched to them by orthology.
Class: Metabolism > Lipid metabolism

## Reactions
- OPC8-CoA => trans-2-Enoyl-OPC8-CoA. OPC8-CoA + FAD <=> trans-2-Enoyl-OPC8-CoA + FADH2 (R07888, EC 1.3.3.6). Catalysed by acyl-CoA oxidase: acox1 (120471765), acox3 (120477662).
- 3-Oxo-OPC8-CoA => OPC6-CoA. OPC6-CoA + Acetyl-CoA <=> CoA + 3-Oxo-OPC8-CoA (R07891, EC 2.3.1.16). Catalysed by acetyl-CoA acyltransferase 1: acaa1 (120476031).
- OPC6-CoA => trans-2-Enoyl-OPC6-CoA. OPC6-CoA + FAD <=> trans-2-Enoyl-OPC6-CoA + FADH2 (R07892, EC 1.3.3.6). Catalysed by acyl-CoA oxidase: acox1, acox3.
- 3-Oxo-OPC6-CoA => OPC4-CoA. OPC4-CoA + Acetyl-CoA <=> CoA + 3-Oxo-OPC6-CoA (R07895, EC 2.3.1.16). Catalysed by acetyl-CoA acyltransferase 1: acaa1.
- OPC4-CoA => trans-2-Enoyl-OPC4-CoA. OPC4-CoA + FAD <=> trans-2-Enoyl-OPC4-CoA + FADH2 (R07896, EC 1.3.3.6). Catalysed by acyl-CoA oxidase: acox1, acox3.
- 3-Oxo-OPC4-CoA => (+)-7-Isojasmonic acid CoA. (+)-7-Isojasmonic acid CoA + Acetyl-CoA <=> CoA + 3-Oxo-OPC4-CoA (R07899, EC 2.3.1.16). Catalysed by acetyl-CoA acyltransferase 1: acaa1.
- (9Z,12Z,15Z)-Octadecatrienoic acid => Stearidonic acid. (9Z,12Z,15Z)-Octadecatrienoic acid + Reduced acceptor + Oxygen <=> Stearidonic acid + Acceptor + 2 H2O (R07861, EC 1.14.19.-). Catalysed by acyl-CoA 6-desaturase (Delta-6 desaturase): fads2 (120474050).
- Phosphatidylcholine => (9Z,12Z,15Z)-Octadecatrienoic acid. Phosphatidylcholine + H2O <=> 1-Acyl-sn-glycero-3-phosphocholine + (9Z,12Z,15Z)-Octadecatrienoic acid (R07859, EC 3.1.1.4). Catalysed by secretory phospholipase A2: pla2g1b (120473502), pla2g12a (120478292), 120478320, proca1 (120478751), pla2g12b (120480632), pla2g3 (120483261), pla2g10 (120489046); phospholipase B1, membrane-associated: si:dkey-177p2.18 (120493719), plb1 (120494245); cytosolic phospholipase A2: 120466754, zgc:101699 (120471624), zmp:0000000629 (120471708), pla2g4f.2 (120478139), pla2g4f.1 (120478146), pla2g4aa (120483022), pla2g4ab (120493603); calcium-independent phospholipase A2: pla2g6 (120495336); HRAS-like suppressor 3: rarres3l (120460813).
- Phosphatidylcholine => (9Z,12Z,15Z)-Octadecatrienoic acid. Phosphatidylcholine + H2O <=> 2-Acyl-sn-glycero-3-phosphocholine + (9Z,12Z,15Z)-Octadecatrienoic acid (R07860, EC 3.1.1.32). Catalysed by HRAS-like suppressor 3: rarres3l.
